Glycerophospholipid metabolism in Neobacillus thermocopriae

Class: Membrane lipid metabolism. Proteins placed by automatic annotation (unreviewed entries).

Member: glycerol-3-phosphate dehydrogenase [NAD(P)(+)] (EC 1.1.1.94); glycerol-3-phosphate dehydrogenase (NAD(+)) (EC 1.1.1.8). Genes: gpsA (G4Z05_15750, A0A6B3TT90)
  sn-glycerol 3-phosphate + NAD(+) = dihydroxyacetone phosphate + NADH + H(+) [RHEA:11092]
  sn-glycerol 3-phosphate + NADP(+) = dihydroxyacetone phosphate + NADPH + H(+) [RHEA:11096]
Member: heptaprenylglyceryl phosphate synthase (EC 2.5.1.n9). Genes: pcrB (G4Z05_14830, A0A6B3TWY3)
  sn-glycerol 1-phosphate + all-trans-heptaprenyl diphosphate = 3-heptaprenyl-sn-glycero-1-phosphate + diphosphate [RHEA:33495]
